Organism: Clostridium tetani E88 Massachusetts, genome GCF_000007625.1 (Clostridia); 1 of 2 orthologous groups of one pathway present.

- AsnA, Asparagine synthetase A (COG2502; EC 6.3.1.1): CTC_RS03890 (WP_011099045.1, 341 aa)
  L-aspartate + NH4(+) + ATP = L-asparagine + AMP + diphosphate + H(+)
Not found in this genome: AsnB (COG0367)

Pathway or system: Asparagine biosynthesis.
